A KEGG organism pathway
Organism: Crocosphaera watsonii (Prokaryotes > Bacteria > Cyanobacteriota > Crocosphaera)
Genes are placed on KEGG's reference pathway by orthology. The organism may not use every step.

Genes:
  CwatDRAFT_4486: DNA polymerase III alpha subunit:Protein splicing (intein) site [K02337; EC 2.7.7.7]
  CwatDRAFT_6326: Protein splicing (intein) site [K02337; EC 2.7.7.7]
  CwatDRAFT_3017: DNA-directed DNA polymerase [K02343; EC 2.7.7.7]
  CwatDRAFT_3628: DNA polymerase III delta prime subunit [K02341; EC 2.7.7.7]
  CwatDRAFT_2914: DNA polymerase III, delta [K02340; EC 2.7.7.7]
  CwatDRAFT_4593: DNA polymerase III, beta chain [K02338; EC 2.7.7.7]
  CwatDRAFT_6199: Protein splicing (intein) site [K02314; EC 5.6.2.3]
  CwatDRAFT_1755: DNA primase [K02316; EC 2.7.7.101]
  CwatDRAFT_3997: Single-strand binding protein [K03111]
  CwatDRAFT_4977: Ribonuclease H [K03469; EC 3.1.26.4]
  CwatDRAFT_6178: Ribonuclease H [K03470; EC 3.1.26.4]
  CwatDRAFT_3308: DNA polymerase A [K02335; EC 2.7.7.7]
  CwatDRAFT_5402: NAD-dependent DNA ligase [K01972; EC 6.5.1.2]

The pathway described above: DNA replication - Crocosphaera watsonii
KEGG pathway cwa03030
Class: Genetic Information Processing > Replication and repair
